Glycosaminoglycan biosynthesis - heparan sulfate / heparin - Leopardus geoffroyi (Geoffroy's cat)
KEGG pathway lgf00534
Organism: Leopardus geoffroyi (Geoffroy's cat) (Eukaryotes > Animals > Mammals > Carnivora)
The steps and any description are KEGG's general ones. This genome's genes are matched to them by orthology.
Class: Metabolism > Glycan biosynthesis and metabolism

[Glycosaminoglycan biosynthesis, linkage tetrasaccharide (module M00057, complete in this genome)]
1. [Protein]-L-serine => (Xyl)1 (Ser)1. UDP-D-xylose + [Protein]-L-serine <=> UDP + G00154 (R05925, EC 2.4.2.26). Catalysed by protein xylosyltransferase: XYLT1 (123588853), XYLT2 (123603472).
2. (Xyl)1 (Ser)1 => (Gal)1 (Xyl)1 (Ser)1. UDP-D-galactose + G00154 <=> UDP + G00155 (R05926, EC 2.4.1.133). Catalysed by xylosylprotein 4-beta-galactosyltransferase: B4GALT7 (123601941).
3. (Gal)1 (Xyl)1 (Ser)1 => (Gal)2 (Xyl)1 (Ser)1. UDP-D-galactose + G00155 <=> UDP + G00156 (R05927, EC 2.4.1.134). Catalysed by galactosylxylosylprotein 3-beta-galactosyltransferase: B3GALT6 (123596997).
4. (Gal)2 (Xyl)1 (Ser)1 => (Gal)2 (GlcA)1 (Xyl)1 (Ser)1. UDP-D-glucuronate + G00156 <=> UDP + G00157 (R05928, EC 2.4.1.135). Catalysed by galactosylgalactosylxylosylprotein 3-beta-glucuronosyltransferase 3: B3GAT3 (123601826).

[Glycosaminoglycan biosynthesis, heparan sulfate backbone (module M00059, complete in this genome)]
1. (Gal)2 (GlcA)1 (Xyl)1 (Ser)1 => (Gal)2 (GlcA)1 (GlcNAc)1 (Xyl)1 (Ser)1. UDP-N-acetyl-D-glucosamine + G00157 <=> UDP + G00162 (R05930, EC 2.4.1.223). Catalysed by alpha-1,4-N-acetylglucosaminyltransferase EXTL2: EXTL2 (123598327); alpha-1,4-N-acetylglucosaminyltransferase EXTL3: EXTL3 (123589494).
2. (Gal)2 (GlcA)1 (GlcNAc)1 (Xyl)1 (Ser)1 => (Gal)2 (GlcA)2 (GlcNAc)1 (Xyl)1 (Ser)1. UDP-D-glucuronate + G00162 <=> UDP + G00163 (R05935, EC 2.4.1.225). Catalysed by glucuronyl/N-acetylglucosaminyl transferase EXT1: EXT1 (123585554); glucuronyl/N-acetylglucosaminyl transferase EXT2: EXT2 (123601619).
3. (Gal)2 (GlcA)2 (GlcNAc)1 (Xyl)1 (Ser)1 => (Gal)2 (GlcA)2 (GlcNAc)2 (Xyl)1 (Ser)1. UDP-N-acetyl-D-glucosamine + G00163 <=> UDP + G00164 (R05936, EC 2.4.1.224). Catalysed by alpha-1,4-N-acetylglucosaminyltransferase EXTL1: EXTL1 (123597395); alpha-1,4-N-acetylglucosaminyltransferase EXTL3: EXTL3.

[Further reactions]
* G00164 + UDP-D-glucuronate <=> G00165 + UDP (R10138, EC 2.4.1.225). Catalysed by glucuronyl/N-acetylglucosaminyl transferase EXT1: EXT1; glucuronyl/N-acetylglucosaminyl transferase EXT2: EXT2.
* G00165 + UDP-N-acetyl-D-glucosamine <=> G13062 + UDP (R10139, EC 2.4.1.224). Catalysed by glucuronyl/N-acetylglucosaminyl transferase EXT1: EXT1; glucuronyl/N-acetylglucosaminyl transferase EXT2: EXT2.

[Other genes on the map]
* GLCE (123582803): heparosan-N-sulfate-glucuronate 5-epimerase [K01793; EC 5.1.3.17]
* HS2ST1 (123598181): heparan sulfate 2-O-sulfotransferase HS2ST1 [K02513; EC 2.8.2.-]
* HS6ST1 (123598748): heparan sulfate 6-O-sulfotransferase HS6ST1 [K02514; EC 2.8.2.-]
* NDST1 (123576195): heparan sulfate N-deacetylase/N-sulfotransferase NDST1 [K02576; EC 3.5.1.-, 2.8.2.8]
* NDST2 (123577400): heparan sulfate N-deacetylase/N-sulfotransferase NDST2 [K02577; EC 3.5.1.-, 2.8.2.8]
* NDST3 (123593380): heparan sulfate N-deacetylase/N-sulfotransferase NDST3 [K02578; EC 3.5.1.-, 2.8.2.8]
* 123593421: heparan sulfate N-deacetylase/N-sulfotransferase NDST4 [K02579; EC 3.5.1.-, 2.8.2.8]
* HS3ST2 (123588716): [heparan sulfate]-glucosamine 3-sulfotransferase 2 [K07808; EC 2.8.2.29]
* HS3ST3A1 (123603035): [heparan sulfate]-glucosamine 3-sulfotransferase 3 [K07809; EC 2.8.2.30]
* 123603042: [heparan sulfate]-glucosamine 3-sulfotransferase 3 [K07809; EC 2.8.2.30]
* HS6ST2 (123595145): heparan sulfate 6-O-sulfotransferase HS6ST2 [K08102; EC 2.8.2.-]
* HS6ST3 (123599360): heparan sulfate 6-O-sulfotransferase HS6ST3 [K08103; EC 2.8.2.-]
* HS3ST5 (123608891): [heparan sulfate]-glucosamine 3-sulfotransferase 5 [K08104; EC 2.8.2.23]

[Modules complete in this genome]
* Glycosaminoglycan biosynthesis, linkage tetrasaccharide (M00057)
* Glycosaminoglycan biosynthesis, heparan sulfate backbone (M00059)
